# Protein processing in endoplasmic reticulum - Ruminococcus sp. SR1/5
KEGG pathway rum04141
Organism: Ruminococcus sp. SR1/5 (Prokaryotes > Bacteria > Clostridia > Ruminococcus)
Genes are placed on KEGG's reference pathway by orthology. The organism may not use every step.
Only part of this genome's gene assignments is listed here.
Class: Genetic Information Processing > Folding, sorting and degradation

## Genes
CK1_19910: Molecular chaperone, HSP90 family [K04079]
CK1_26290: heat shock protein Hsp20 [K13993]
